Trehalose biosynthesis in Nocardioides baekrokdamisoli

Class: Glycan biosynthesis. Proteins placed by automatic annotation (unreviewed entries).

Member: trehalose-phosphatase (EC 3.1.3.12). Genes: Back2_13040 (A0A3G9IDI8)
  alpha,alpha-trehalose 6-phosphate + H2O = alpha,alpha-trehalose + phosphate [RHEA:23420]
